Organism: Actinidia chinensis
Source: MapMan bin assignment (PLAZA 5.0)

Genes assigned to this bin (1):
- Actinidia22227

MapMan bin: Protein biosynthesis > organelle machinery > plastidial ribosome > large ribosomal subunit proteome > component psRPL11
Identifier: 17.7.2.1.9
Parent bin: Protein biosynthesis > organelle machinery > plastidial ribosome > large ribosomal subunit proteome
